One subsystem of EMBL GEMs Marinobacter daepoensis DSM 16072, a genome-scale metabolic model of Marinobacter daepoensis DSM 16072: 3 reactions and 1 gene.
The model file names no subsystems; reactions are grouped by the subsystem or pathway that their identifiers have in BiGG, VMH, KEGG or MetaCyc, so a group may be only a fragment of its pathway.

reaction | equation | compartment | EC | gene rule | PMID
4 carboxy 2 hydroxymuconate 6 semialdehyde dehydrogenase | H2O + NAD+ + 2-Hydroxy-5-carboxymethylmuconate-Semialdehyde => 2 H+ + NADH + 5-Carboxymethyl-2-hydroxymuconate | cytosol | 1.2.1.60 | - | -
5 carboxymethyl 2 hydroxymuconate delta isomerase | 5-Carboxymethyl-2-hydroxymuconate => 5-Carboxy-2-oxohept-3-enedioate | cytosol | 5.3.3.10 | - | -
2-hydroxyhepta-2,4-diene-1,7-dioate isomerase | 2-Hydroxyhepta-2-4-dienedioate <=> 2-Oxohept-3-ene-1,7-dioate | cytosol | - | WP_029652751.1 | -

Subsystem: Tyrosine metabolism